651561.15 (emmamglass/ProbioticsAndWomensHealth): Retinol metabolism
Organism: Chryseobacterium arthrosphaerae
3 reactions and 4 genes.
The model file names no subsystems; reactions are grouped by the subsystem or pathway that their identifiers have in BiGG, VMH, KEGG or MetaCyc, so a group may be only a fragment of its pathway.
Identifiers like muh:HYN43_007870 are KEGG genes, often of other species, which seem to stand in for this genome's matching genes.

- Retinol + NAD <=> Retinal + NADH + H+ in the cytosol. Retinol Dehydrogenase (EC 1.1.1.1, 1.1.1.105), encoded by muh:HYN43_007870 or msal:DSM43276_04508 or cben:EG339_10530.
- NADP + Retinol <=> NADPH + H+ + Retinal in the cytosol. Retinol: Nadp+ Oxidoreductase (EC 1.1.1.-, 1.1.1.300), encoded by kak:Kalk_16770.
- 9-cis-Retinol + NADP <=> 9-cis-Retinal + NADPH + H+ in the cytosol. rxn11894 (EC 1.1.1.-), encoded by kak:Kalk_16770.

Genes: muh:HYN43_007870, msal:DSM43276_04508, cben:EG339_10530, kak:Kalk_16770